CDP-diacylglycerol biosynthesis in Micromonospora inositola

Class: Phospholipid metabolism. Proteins placed by automatic annotation (unreviewed entries).

Sub-pathway: CDP-diacylglycerol from sn-glycerol 3-phosphate
Step 3 of 3: phosphatidate cytidylyltransferase (EC 2.7.7.41). Genes: GA0070613_0335 (A0A1C5GSP9)
  a 1,2-diacyl-sn-glycero-3-phosphate + CTP + H(+) = a CDP-1,2-diacyl-sn-glycerol + diphosphate [RHEA:16229]
